CTP biosynthesis via salvage pathway in Erithacus rubecula

Class: Pyrimidine metabolism. Proteins placed by automatic annotation (unreviewed entries).

Sub-pathway: CTP from cytidine
Step 1 of 3: uridine/cytidine kinase (EC 2.7.1.48). Genes: Uck2 (ERIRUB_R09066, A0A7K7GLC8), Uckl1_1 (ERIRUB_R11810, A0A7K7GU79)
  uridine + ATP = UMP + ADP + H(+) [RHEA:16825]
  cytidine + ATP = CMP + ADP + H(+) [RHEA:24674]
Step 1 of 3: uridine/cytidine kinase (EC 2.7.1.48). Genes: Uck1 (ERIRUB_R06290, A0A7K7GIT3)
  cytidine + ATP = CMP + ADP + H(+) [RHEA:24674]
  uridine + ATP = UMP + ADP + H(+) [RHEA:16825]
